Glutamate metabolism in Parvibacter caecicola NM48 B13
Subsystem of AGORA2 Parvibacter caecicola NM48 B13, a genome-scale metabolic model of Parvibacter caecicola NM48 B13, version 2.01. It holds 5 reactions and 7 genes.
Reactions are grouped by the subsystem they have in other AGORA2 strains.

- D-Glutamate <-> L-glutamate in the cytoplasm. glutamate racemase (EC 5.1.1.3), encoded by Parvibacter_caecicola_NM48_B13__.RAST.CDS.1840.
- ATP + L-glutamate + Ammonium -> ADP + L-glutamine + H+ + phosphate in the cytoplasm. Glutamine Synthetase (EC 6.3.1.2), encoded by Parvibacter_caecicola_NM48_B13__.RAST.CDS.1024 or Parvibacter_caecicola_NM48_B13__.RAST.CDS.555.
- 2 L-glutamate + NADP+ <-> 2-Oxoglutarate + L-glutamine + H+ + NADPH in the cytoplasm. L-Glutamate:NADP+ oxidoreductase (transaminating) (EC 1.4.1.13), encoded by Parvibacter_caecicola_NM48_B13__.RAST.CDS.751 and Parvibacter_caecicola_NM48_B13__.RAST.CDS.987.
- L-glutamate + H2O + NADP+ <-> 2-Oxoglutarate + H+ + NADPH + Ammonium in the cytoplasm. glutamate dehydrogenase (NADP) (EC 1.4.1.4), encoded by Parvibacter_caecicola_NM48_B13__.RAST.CDS.383.
- L-glutamate + H+ -> 4-Aminobutanoate + CO2 in the cytoplasm. Glutamate Decarboxylase (EC 4.1.1.15), encoded by Parvibacter_caecicola_NM48_B13__.RAST.CDS.936.

Genes: Parvibacter_caecicola_NM48_B13__.RAST.CDS.1024, Parvibacter_caecicola_NM48_B13__.RAST.CDS.555, Parvibacter_caecicola_NM48_B13__.RAST.CDS.936, Parvibacter_caecicola_NM48_B13__.RAST.CDS.383, Parvibacter_caecicola_NM48_B13__.RAST.CDS.751, Parvibacter_caecicola_NM48_B13__.RAST.CDS.987, Parvibacter_caecicola_NM48_B13__.RAST.CDS.1840